Cell cycle organisation > DNA replication > preinitiation > helicase auxiliary factor (CDT1)
Tarenaya hassleriana, MapMan bin assignment (PLAZA 5.0)

Identifier: 13.2.1.3
Parent bin: Cell cycle organisation > DNA replication > preinitiation

Genes assigned to this bin (3):
- THA.LOC104826211
- THA.LOC104800876
- THA.LOC104825264
